phaeogem Chrysoparadoxa australica: TCA cycle II (plants and fungi)
Organism: Chrysoparadoxa australica
7 reactions and 39 genes.

1. (S)-Malate hydro-lyase (FUMHYDR-RXN)
   (S)-malate <-> fumarate + H2O  (cytosol)
   Genes: (C_australica_Contig_22_15_1) or (C_australica_Contig_81_5_1) or (C_australica_Contig_788_6_1) or (C_australica_Contig_184_20_2) or (C_australica_Contig_6187_1_1 and C_australica_Contig_3556_1_1)

2. RXN-14971
   an electron-transfer quinone + succinate <-> an electron-transfer quinol + fumarate  (cytosol)
   Genes: (C_australica_Contig_965_9_1) or (C_australica_Contig_14_11_4) or (C_australica_Contig_10202_1_1 and C_australica_Contig_717_4_1) or (C_australica_Contig_647_3_1) or (C_australica_Contig_3149_1_1) or (C_australica_Contig_717_4_1) or (C_australica_Contig_21579_1_1) or (C_australica_Contig_2466_2_1 and C_australica_Contig_21579_1_1 and C_australica_Contig_14_11_4) or (C_australica_Contig_10734_1_1 and C_australica_Contig_5873_1_1 and C_australica_Contig_17857_1_1) or (C_australica_Contig_7404_2_1) or (C_australica_Contig_647_3_1 and C_australica_Contig_3149_1_1) or (C_australica_Contig_10734_1_1 and C_australica_Contig_965_9_1 and C_australica_Contig_5873_1_1 and C_australica_Contig_17857_1_1) or (C_australica_Contig_2524_4_1)

3. Beta-ketoglutaric-isocitric carboxylase (ISOCITRATE-DEHYDROGENASE-NAD+-RXN)
   D-threo-isocitrate + NAD+ -> 2-oxoglutarate + CO2 + NADH  (cytosol)
   Genes: (C_australica_Contig_111_3_1) or (C_australica_Contig_133_17_1) or (C_australica_Contig_20643_1_1)

4. 2-oxoglutarate dehydrogenase complex (2OXOGLUTARATEDEH-RXN)
   2-oxoglutarate + CoA + NAD+ -> succinyl-CoA + CO2 + NADH  (cytosol)
   Genes: (C_australica_Contig_3959_1_1) or (C_australica_Contig_540_3_2)

5. Succinate:CoA ligase (ADP-forming) (SUCCCOASYN-RXN)
   succinate + CoA + ATP <-> succinyl-CoA + ADP + phosphate  (cytosol)
   Genes: (C_australica_Contig_4179_1_1 and C_australica_Contig_3082_1_1) or (C_australica_Contig_493_2_1) or (C_australica_Contig_4179_1_1 and C_australica_Contig_161_20_1 and C_australica_Contig_3082_1_1)

6. (S)-malate:NAD+ oxidoreductase (MALATE-DEH-RXN)
   (S)-malate + NAD+ <-> oxaloacetate + NADH + H+  (cytosol)
   Genes: (C_australica_Contig_791_8_1) or (C_australica_Contig_22_35_1) or (C_australica_Contig_153_13_1) or (C_australica_Contig_329_2_1) or (C_australica_Contig_4247_2_1)

7. Citrate oxaloacetate-lyase ((pro-3S)-CH2COO- -> acetyl-CoA) (CITSYN-RXN)
   acetyl-CoA + H2O + oxaloacetate -> citrate + CoA + H+  (cytosol)
   Genes: (C_australica_Contig_1769_1_1 and C_australica_Contig_3970_1_1) or (C_australica_Contig_54_25_1) or (C_australica_Contig_3970_1_1) or (C_australica_Contig_10133_3_1 and C_australica_Contig_20566_1_1) or (C_australica_Contig_10133_3_1 and C_australica_Contig_20566_1_1 and C_australica_Contig_3970_1_1 and C_australica_Contig_1769_1_1 and C_australica_Contig_16221_1_1)